RNA degradation - Tamlana sp. s12
KEGG pathway tay03018
Organism: Tamlana sp. s12 (Prokaryotes > Bacteria > Bacteroidota > Tamlana)
Genes are placed on KEGG's reference pathway by orthology. The organism may not use every step.
Class: Genetic Information Processing > Folding, sorting and degradation

The correct processing, quality control and turnover of cellular RNA molecules are critical to many aspects in the expression of genetic information. In eukaryotes, two major pathways of mRNA decay exist and both pathways are initiated by poly(A) shortening of the mRNA. In the 5' to 3' pathway, this is followed by decapping which then permits the 5' to 3' exonucleolytic degradation of transcripts. In the 3' to 5' pathway, the exosome, a large multisubunit complex, plays a key role. The exosome exists in archaeal cells, too. In bacteria, endoribonuclease E, a key enzyme involved in RNA decay and processing, organizes a protein complex called degradosome. RNase E or R interacts with the phosphate-dependent exoribonuclease polynucleotide phosphorylase, DEAD-box helicases, and additional factors in the RNA-degrading complex.

Genes:
* eno (JJL45_03155): (GenBank) phosphopyruvate hydratase [K01689; EC 4.2.1.11]
* eno (JJL45_05795): (GenBank) phosphopyruvate hydratase [K01689; EC 4.2.1.11]
* JJL45_14830: polyribonucleotide nucleotidyltransferase [K00962; EC 2.7.7.8]
* JJL45_06630: DEAD/DEAH box helicase [K11927; EC 5.6.2.7]
* JJL45_07485: DEAD/DEAH box helicase [K11927; EC 5.6.2.7]
* JJL45_13800: DEAD/DEAH box helicase [K11927; EC 5.6.2.7]
* rnr (JJL45_03015): (GenBank) ribonuclease R [K12573; EC 3.1.13.1]
* JJL45_08095: DEAD/DEAH box helicase [K05592; EC 5.6.2.7]
* recQ (JJL45_06585): (GenBank) DNA helicase RecQ [K03654; EC 5.6.2.4]
* recQ (JJL45_08380): (GenBank) DNA helicase RecQ [K03654; EC 5.6.2.4]
* JJL45_09260: RecQ family ATP-dependent DNA helicase [K03654; EC 5.6.2.4]
* rho (JJL45_07725): (GenBank) transcription termination factor Rho [K03628]
* rny (JJL45_12380): (GenBank) ribonuclease Y [K18682; EC 3.1.-.-]
* pfkA (JJL45_09980): (GenBank) 6-phosphofructokinase [K00850; EC 2.7.1.11]
* dnaK (JJL45_12730): (GenBank) molecular chaperone DnaK [K04043]
* groL (JJL45_15965): (GenBank) chaperonin GroEL [K04077; EC 5.6.1.7]
* ppk1 (JJL45_11295): (GenBank) polyphosphate kinase 1 [K00937; EC 2.7.4.1]
* JJL45_10965
* JJL45_13265: HD domain-containing protein [K00974; EC 2.7.7.72, 3.1.3.-, 3.1.4.-]
